UMP biosynthesis via salvage pathway in Celeribacter neptunius

Class: Pyrimidine metabolism. Proteins placed by automatic annotation (unreviewed entries).

Sub-pathway: UMP from uracil
Step 1 of 1: uracil phosphoribosyltransferase (EC 2.4.2.9). Genes: upp (SAMN04487991_3638, A0A1I3W979)
  UMP + diphosphate = 5-phospho-alpha-D-ribose 1-diphosphate + uracil [RHEA:13017]
